One subsystem of EMBL GEMs Sulfurimonas gotlandica GD1, a genome-scale metabolic model of Sulfurimonas gotlandica GD1: 5 reactions and 2 genes.
The model file names no subsystems; reactions are grouped by the subsystem or pathway that their identifiers have in BiGG, VMH, KEGG or MetaCyc, so a group may be only a fragment of its pathway.

1. Quinon:iron(III) oxidoreductase
   2 Fe3+ [extracellular space] + Ubiquinol [cytosol] -> 2 Fe2+ [extracellular space] + 2 H+ [extracellular space] + Ubiquinone [cytosol]

2. Flavodoxin : nadp reductase
   2 Flavodoxin reduced + H+ + NADH + 2 NADP+ <-> 2 Flavodoxin semi oxidized + NAD+ + 2 NADPH  (cytosol)

3. NADH dehydrogenase
   3 H+ [cytosol] + NADH [cytosol] + Ubiquinone [cytosol] -> NAD+ [cytosol] + 2 H+ [extracellular space] + Ubiquinol [cytosol]
   Genes: WP_008338890.1

4. Cytochrome b Cytochrome c electron transfer
   Ferrocytochrome c C42H53FeN8O6S2 + Ferricytochrome c <-> Ferricytochrome b + Ferrocytochrome C  (cytosol)
   Genes: WP_008336518.1

5. Cytochrome b Menaquinone oxidoreductase
   Menaquinol 8 [cytosol] + 2 Ferricytochrome b [cytosol] -> Menaquinone 8 [cytosol] + 2 H+ [periplasm] + 2 Ferrocytochrome c C42H53FeN8O6S2 [cytosol]

Genes: WP_008336518.1, WP_008338890.1

Subsystem: Energy Metabolism